Fatty acid biosynthesis in Sphaerimonospora thailandensis

Class: Lipid metabolism. Proteins placed by automatic annotation (unreviewed entries).

Member: beta-ketoacyl-[acyl-carrier-protein] synthase III (EC 2.3.1.180). Genes: fabH4 (Mth01_39100, A0A8J3W0I6)
  malonyl-[ACP] + acetyl-CoA + H(+) = 3-oxobutanoyl-[ACP] + CO2 + CoA [RHEA:12080]
Member: beta-ketoacyl-[acyl-carrier-protein] synthase I (EC 2.3.1.41); beta-ketoacyl-[acyl-carrier-protein] synthase II (EC 2.3.1.179). Genes: Mth01_39080 (A0A8J3RBP4)
  a fatty acyl-[ACP] + malonyl-[ACP] + H(+) = a 3-oxoacyl-[ACP] + holo-[ACP] + CO2 [RHEA:22836]
  (9Z)-hexadecenoyl-[ACP] + malonyl-[ACP] + H(+) = 3-oxo-(11Z)-octadecenoyl-[ACP] + holo-[ACP] + CO2 [RHEA:55040]
Other members. Genes: acpP (Mth01_39090, A0A8J3W1D2)
